Organism: Azorhizobium caulinodans ORS 571, genome GCF_000010525.1 (Alphaproteobacteria); 4 of 9 orthologous groups of one pathway present.

- UbiA, 4-hydroxybenzoate polyprenyltransferase (COG0382; EC 2.5.1.39): AZC_RS12310 (WP_012170904.1, 325 aa), AZC_RS19605 (WP_012172333.1, 307 aa)
  an all-trans-polyprenyl diphosphate + 4-hydroxybenzoate = a 4-hydroxy-3-(all-trans-polyprenyl)benzoate + diphosphate
- UbiH, 2-polyprenyl-6-methoxyphenol hydroxylase (COG0654; EC 1.14.13.240): AZC_RS03760 (WP_012169267.1, 530 aa), AZC_RS06915 (WP_012169871.1, 375 aa), AZC_RS07445 (WP_012169974.1, 390 aa), AZC_RS09590 (WP_012170378.1, 379 aa), AZC_RS10355 (WP_043879193.1, 395 aa), AZC_RS10965 (WP_043879221.1, 411 aa), AZC_RS14905 (WP_012171406.1, 508 aa), AZC_RS16450 (WP_012171714.1, 769 aa), AZC_RS18220 (WP_012172066.1, 386 aa), AZC_RS18310 (WP_012172082.1, 401 aa), AZC_RS21710 (WP_012172749.1, 411 aa)
  a 2-(all-trans-polyprenyl)phenol + NADPH + O2 + H(+) = a 3-(all-trans-polyprenyl)benzene-1,2-diol + NADP(+) + H2O
- AarF, Probable protein kinase of UbiI (COG0661): AZC_RS02275 (WP_012168978.1, 451 aa), AZC_RS20105 (WP_012172438.1, 522 aa)
- UbiG, 2-polyprenyl-6-hydroxyphenol methylase (COG2227; EC 2.1.1.222): AZC_RS00560 (WP_012168644.1, 310 aa), AZC_RS17870 (WP_012171998.1, 381 aa), AZC_RS17885 (WP_012172001.1, 410 aa), AZC_RS22060 (WP_043879733.1, 251 aa), AZC_RS24700 (WP_148209885.1, 224 aa)
  a 3-(all-trans-polyprenyl)benzene-1,2-diol + S-adenosyl-L-methionine = a 2-methoxy-6-(all-trans-polyprenyl)phenol + S-adenosyl-L-homocysteine + H(+)
Not found in this genome: UbiC (COG3161), UbiD (COG0043), UbiX (COG0163), COQ7 (COG2941), COQ4 (COG5031)

Pathway or system: Ubiquinone biosynthesis.
